# Cell cycle organisation > organelle division > plastid division > FtsZ prokaryotic-tubulin filaments > component FtsZ1

Organism: Ceratophyllum demersum
Source: MapMan bin assignment (PLAZA 5.0)

Genes assigned to this bin (4):
CDE09G1321 CDE08G0977 CDE05G2017 CDE05G0564

Identifier: 13.6.1.1.1
Parent bin: Cell cycle organisation > organelle division > plastid division > FtsZ prokaryotic-tubulin filaments
